EMBL GEMs Sporomusa ovata DSM 2662: Nitrogen metabolism
Organism: Sporomusa ovata DSM 2662
6 reactions and 6 genes.
The model file names no subsystems; reactions are grouped by the subsystem or pathway that their identifiers have in BiGG, VMH, KEGG or MetaCyc, so a group may be only a fragment of its pathway.

- 2 H+ + 2 Nitric oxide + 2 Rubredoxin reduced => H2O + Nitrous oxide + 2 Rubredoxin oxidized in the cytosol. Nitric oxide reductase (rubredoxin), encoded by (WP_021168648.1 and WP_021169127.1) or (WP_021168648.1 and WP_021170209.1).
- H+ + Nitrous oxide + Nicotinamide adenine dinucleotide - reduced => H2O + Nicotinamide adenine dinucleotide + Nitrogen in the cytosol. Nitrous oxide reductase (nadh) (EC 1.7.99.6), encoded by WP_021171261.1.
- 3 Ubiquinol-8 [cytosol] + 2 H+ [periplasm] + Nitrite [periplasm] => 3 Ubiquinone-8 [cytosol] + 2 H2O [periplasm] + Ammonium [periplasm]. Nitrite Reductase (Ubiquinole-8, periplasm), no gene assigned.
- 3 Menaquinol 8 [cytosol] + 2 H+ [periplasm] + Nitrite [periplasm] => 3 Menaquinone 8 [cytosol] + 2 H2O [periplasm] + Ammonium [periplasm]. Nitrite Reductase (Menaquinole-8, periplasm), encoded by WP_021168864.1 and WP_021168865.1.
- 8 H+ + Nitrite + 6 Periplasmic cytochromes c type - reduced => 2 H2O + Ammonium + 6 Periplasmic cytochromes c type oxidized in the periplasm. Nitrite reductase (cytochrome) periplasmic, encoded by WP_021168865.1.
- H2O + O2 + Tyramine => 4-Hydroxyphenylacetaldehyde + Hydrogen peroxide + Ammonium in the periplasm. Tyramine:oxygen oxidoreductase(deaminating)(flavin-containing) (periplasm) (EC 1.4.99.4), no gene assigned.

Genes: WP_021171261.1, WP_021168648.1, WP_021169127.1, WP_021170209.1, WP_021168864.1, WP_021168865.1